# Chromatin organisation > chromatin structure > DNA wrapping > histone (H2A)

Organism: Prasinoderma coloniale
Source: MapMan bin assignment (PLAZA 5.0)

Genes assigned to this bin (3):
- PRCOL_00000124
- PRCOL_00003478
- PRCOL_00006521

Identifier: 12.1.1.1
Parent bin: Chromatin organisation > chromatin structure > DNA wrapping
